Mannose type O-glycan biosynthesis - Corynebacterium kefirresidentii
KEGG pathway ckf00515
Organism: Corynebacterium kefirresidentii (Prokaryotes > Bacteria > Actinomycetota > Corynebacterium)
The steps and any description are KEGG's general ones. This genome's genes are matched to them by orthology.
Class: Metabolism > Glycan biosynthesis and metabolism

Biosynthesis of mammalian O-mannosyl glycans is initiated by the transfer of mannose from mannose-P-Dol to serine or threonine residue, followed by extensions with N-acetylglucosamine (GlcNAc) and galactose (Gal) to generate core M1, M2 and M3 glycans. Core M1 and M2 glycans can then be further attached by fucose residues, sialic acid terminals and sulfatded glucuroinc acid terminals. Core M3 glycan is involved in the synthesis of alpha-dystroglycan, a heavily glycosylated protein found in muscle and brain tissues. Core M3 glycan contains a tandem repeat of ribitol 5-phosphate (Rbo5P) and -alpha3-GlcA-beta3-Xyl- repeating structures. Defects of genes encoding core glycans and modified core M3 glycans are associated with various congenital diseases, such as muscular dystrophies caused by reduced O-mannosylation of alpha-dystroglycan in skeletal muscles.

Reactions
  Dolichyl phosphate D-mannose + [Protein]-L-serine => (Man)1 (Ser/Thr)1. Dolichyl phosphate D-mannose + [Protein]-L-serine <=> Dolichyl phosphate + G13027 (R07620, EC 2.4.1.109). Catalysed by dolichyl-phosphate-mannose-protein mannosyltransferase: I6I12_08890.
